Menaquinone biosynthesis in Dickeya dadantii 3937

Class: Quinol/quinone metabolism. Proteins placed by automatic annotation (unreviewed entries).

Sub-pathway: menaquinol from 1,4-dihydroxy-2-naphthoate
Step 1 of 2: 1,4-dihydroxy-2-naphthoate polyprenyltransferase (EC 2.5.1.74). Genes: menA (Dda3937_03881, E0SFN5)
  an all-trans-polyprenyl diphosphate + 1,4-dihydroxy-2-naphthoate + H(+) = a 2-demethylmenaquinol + CO2 + diphosphate [RHEA:26478]
Step 2 of 2: demethylmenaquinone methyltransferase (EC 2.1.1.163); 2-methoxy-6-polyprenyl-1,4-benzoquinol methylase (EC 2.1.1.201). Genes: ubiE (Dda3937_02062, E0SLI2)
  a 2-demethylmenaquinol + S-adenosyl-L-methionine = a menaquinol + S-adenosyl-L-homocysteine + H(+) [RHEA:42640]
  a 2-methoxy-6-(all-trans-polyprenyl)benzene-1,4-diol + S-adenosyl-L-methionine = a 5-methoxy-2-methyl-3-(all-trans-polyprenyl)benzene-1,4-diol + S-adenosyl-L-homocysteine + H(+) [RHEA:28286]

Not placed at a step:
Member: o-succinylbenzoate synthase (EC 4.2.1.113). Genes: menC (Dda3937_01784, E0SE01)
  (1R,6R)-6-hydroxy-2-succinyl-cyclohexa-2,4-diene-1-carboxylate = 2-succinylbenzoate + H2O [RHEA:10196]
Member: isochorismate synthase (EC 5.4.4.2). Genes: menF (Dda3937_01780, E0SDZ7)
  chorismate = isochorismate [RHEA:18985]
Member: 2-succinyl-5-enolpyruvyl-6-hydroxy-3-cyclohexene-1-carboxylic-acid synthase (EC 2.2.1.9). Genes: menD (Dda3937_01781, E0SDZ8)
  isochorismate + 2-oxoglutarate + H(+) = 5-enolpyruvoyl-6-hydroxy-2-succinyl-cyclohex-3-ene-1-carboxylate + CO2 [RHEA:25593]
Member: 2-succinyl-6-hydroxy-2,4-cyclohexadiene-1-carboxylate synthase (EC 4.2.99.20). Genes: yfbB (Dda3937_01782, E0SDZ9)
  5-enolpyruvoyl-6-hydroxy-2-succinyl-cyclohex-3-ene-1-carboxylate = (1R,6R)-6-hydroxy-2-succinyl-cyclohexa-2,4-diene-1-carboxylate + pyruvate [RHEA:25597]
Member: 1,4-dihydroxy-2-naphthoyl-CoA hydrolase (EC 3.1.2.28). Genes: ydiI (Dda3937_00002, E0SGU4)
  1,4-dihydroxy-2-naphthoyl-CoA + H2O = 1,4-dihydroxy-2-naphthoate + CoA + H(+) [RHEA:26309]
Member: 1,4-dihydroxy-2-naphthoyl-CoA synthase (EC 4.1.3.36). Genes: menB (Dda3937_01783, E0SE00)
  2-succinylbenzoyl-CoA + H(+) = 1,4-dihydroxy-2-naphthoyl-CoA + H2O [RHEA:26562]
Other members. Genes: Dda3937_01215 (E0SMP3)
